Lipoprotein biosynthesis (N-acyl transfer) in Nocardia flavorosea

Class: Protein modification. Proteins placed by automatic annotation (unreviewed entries).

Member: apolipoprotein N-acyltransferase (EC 2.3.1.269). Genes: lnt (HGA15_17920, A0A846YK27)
  N-terminal S-1,2-diacyl-sn-glyceryl-L-cysteinyl-[lipoprotein] + a glycerophospholipid = N-acyl-S-1,2-diacyl-sn-glyceryl-L-cysteinyl-[lipoprotein] + a 2-acyl-sn-glycero-3-phospholipid + H(+) [RHEA:48228]
